Pathway: Sulfur relay system - Limosilactobacillus fermentum F-6
KEGG pathway lff04122
Organism: Limosilactobacillus fermentum F-6 (Prokaryotes > Bacteria > Bacilli > Limosilactobacillus)
Projected from a reference pathway through KEGG orthologs, so not all of it need apply to this organism.
Class: Genetic Information Processing > Folding, sorting and degradation

[Interactions and regulation (reference wiring, genes placed by orthology)]
  LBFF_1186 [moaD] binds LBFF_1168 [moeB].
  LBFF_1186 [moaD] activates LBFF_1187 [MOCS2B].
  LBFF_0503 [iscS]/LBFF_0825 [iscS] activates LBFF_1168 [moeB].
  LBFF_0503 [iscS]/LBFF_0825 [iscS] activates LBFF_0504 [thiI].

[Genes]
  LBFF_0503: Aminotransferase, class V [K04487; EC 2.8.1.7]
  LBFF_0825: Cysteine desulfurase [K04487; EC 2.8.1.7]
  mnmA (LBFF_0607): tRNA-specific 2-thiouridylase mnmA [K00566; EC 2.8.1.13]
  LBFF_1187: Molybdenum cofactor biosynthesis protein E [K03635; EC 2.8.1.12]
  moaA (LBFF_1185): Molybdenum cofactor biosynthesis protein A [K03639; EC 4.1.99.22]
  LBFF_1186: Molybdenum cofactor biosynthesis protein D [K03636]
  LBFF_1168: Molybdopterin biosynthesis protein MoeB [K21029; EC 2.7.7.80]
  moaC (LBFF_1171): Molybdenum cofactor biosynthesis protein C [K03637; EC 4.6.1.17]
  LBFF_1169: Molybdopterin cofactor biosynthesis protein MoaB [K03638; EC 2.7.7.75]
  LBFF_0504: putative thiamine biosynthesis protein thiI [K03151; EC 2.8.1.4]
